One subsystem of AGORA2 uncultured Blautia sp ERR1022314, a genome-scale metabolic model of uncultured Blautia sp ERR1022314, version 2.01: 4 reactions and 6 genes.

- Adenine + 5-Phospho-alpha-D-ribose 1-diphosphate → AMP + Diphosphate in the cytosol. Adenine Phosphoribosyltransferase (EC 2.4.2.7, 2.4.2.8), encoded by uncultured_Blautia_sp_ERR1022314.RAST.CDS.6391 or uncultured_Blautia_sp_ERR1022314.RAST.CDS.6952. Rhea 16612; KEGG R00190; MetaNetX MNXR95482.
- Guanine + 5-Phospho-alpha-D-ribose 1-diphosphate → GMP + Diphosphate in the cytosol. Guanine Phosphoribosyltransferase (EC 2.4.2.22, 2.4.2.7, 2.4.2.8), encoded by uncultured_Blautia_sp_ERR1022314.RAST.CDS.2221 or uncultured_Blautia_sp_ERR1022314.RAST.CDS.6030. Rhea 25427; KEGG R01229; MetaNetX MNXR100409.
- Hypoxanthine + 5-Phospho-alpha-D-ribose 1-diphosphate → IMP + Diphosphate in the cytosol. Hypoxanthine Phosphoribosyltransferase (Hypoxanthine) (EC 2.4.2.8), encoded by uncultured_Blautia_sp_ERR1022314.RAST.CDS.2221 or uncultured_Blautia_sp_ERR1022314.RAST.CDS.6030. Rhea 17976; KEGG R01132; MetaNetX MNXR100752.
- 5-Phospho-alpha-D-ribose 1-diphosphate + uracil → Diphosphate + UMP in the cytosol. uracil phosphoribosyltransferase (EC 2.4.2.9), encoded by uncultured_Blautia_sp_ERR1022314.RAST.CDS.6907 or uncultured_Blautia_sp_ERR1022314.RAST.CDS.5279. KEGG R00966; MetaNetX MNXR105142.

Genes: uncultured_Blautia_sp_ERR1022314.RAST.CDS.6391, uncultured_Blautia_sp_ERR1022314.RAST.CDS.6952, uncultured_Blautia_sp_ERR1022314.RAST.CDS.2221, uncultured_Blautia_sp_ERR1022314.RAST.CDS.6030, uncultured_Blautia_sp_ERR1022314.RAST.CDS.6907, uncultured_Blautia_sp_ERR1022314.RAST.CDS.5279

Subsystem: Nucleotide salvage pathway